L-tyrosine biosynthesis in Deinococcus indicus

Class: Amino-acid biosynthesis. Proteins placed by automatic annotation (unreviewed entries).

Sub-pathway: (4-hydroxyphenyl)pyruvate from prephenate (NAD(+) route)
Step 1 of 1: prephenate dehydrogenase (EC 1.3.1.12). Genes: CBQ26_05600 (A0A246BPW6)
  prephenate + NAD(+) = 3-(4-hydroxyphenyl)pyruvate + CO2 + NADH [RHEA:13869]
